AGORA2 Eggerthella lenta Valencia: Pyrimidine catabolism
Organism: Eggerthella lenta Valencia
10 reactions and 10 genes.

reaction | equation | compartment | EC | gene rule | PMID
DUTPDP: DUTP Diphosphatase | dUTP + H2O -> dUMP + H+ + Diphosphate | cytosol | 3.6.1.-, 3.6.1.23, 3.6.1.9 | (Eggerthella_lenta_Valencia.CDS.1772_CDS or Eggerthella_lenta_Valencia.CDS.1772) or (Eggerthella_lenta_Valencia.CDS.810_CDS or Eggerthella_lenta_Valencia.CDS.810) | -
NTD1: 5-Nucleotidase (dUMP) | dUMP + H2O -> Deoxyuridine + phosphate | cytosol | 3.1.3.5, 3.1.3.89 | Eggerthella_lenta_Valencia.CDS.1925_CDS or Eggerthella_lenta_Valencia.CDS.1925 | -
NTD2: 5-Nucleotidase (UMP) | H2O + UMP -> phosphate + Uridine | cytosol | 3.1.3.5 | Eggerthella_lenta_Valencia.CDS.1925_CDS or Eggerthella_lenta_Valencia.CDS.1925 | -
NTD3: 5-Nucleotidase (dCMP) | dCMP + H2O -> Deoxycytidine + phosphate | cytosol | 3.1.3.5, 3.1.3.89 | Eggerthella_lenta_Valencia.CDS.1925 or Eggerthella_lenta_Valencia.CDS.1925_CDS | -
DCYTD: Deoxycytidine Deaminase | Deoxycytidine + H2O + H+ -> Deoxyuridine + Ammonium | cytosol | 3.5.4.5 | Eggerthella_lenta_Valencia.CDS.2056 or Eggerthella_lenta_Valencia.CDS.2056_CDS | -
NTD4: 5-Nucleotidase (CMP) | CMP + H2O -> Cytidine + phosphate | cytosol | 3.1.3.5, 3.1.3.91 | Eggerthella_lenta_Valencia.CDS.1925_CDS or Eggerthella_lenta_Valencia.CDS.1925 | -
CYTD: Cytidine Deaminase | Cytidine + H2O + H+ -> Ammonium + Uridine | cytosol | 3.5.4.5 | Eggerthella_lenta_Valencia.CDS.2056 or Eggerthella_lenta_Valencia.CDS.2056_CDS | -
NTD5: 5-Nucleotidase (dTMP) | dTMP + H2O -> phosphate + Thymidine | cytosol | 3.1.3.35, 3.1.3.5, 3.1.3.89 | Eggerthella_lenta_Valencia.CDS.1925_CDS or Eggerthella_lenta_Valencia.CDS.1925 | -
r0236: 5, 6-Dihydrouracil:NAD+ Oxidoreductase | 5,6-dihydrouracil + NAD+ -> H+ + NADH + uracil | cytosol | 1.3.1.1 | Eggerthella_lenta_Valencia.CDS.170_CDS or Eggerthella_lenta_Valencia.CDS.170 | -
r0330: 5, 6-Dihydrothymine:NAD+ Oxidoreductase | H+ + NADH + Thymine -> 5,6-dihydrothymine + NAD+ | cytosol | 1.3.1.1 | Eggerthella_lenta_Valencia.CDS.170 or Eggerthella_lenta_Valencia.CDS.170_CDS | -